Peptidoglycan biosynthesis in Rouxiella badensis

Class: Cell wall biogenesis. Proteins placed by automatic annotation (unreviewed entries).

Member: D-alanine--D-alanine ligase (EC 6.3.2.4). Genes: ddl (BS640_01865, A0A1X0WKC6), ddl (BS640_00385, A0A1X0WKS8)
  2 D-alanine + ATP = D-alanyl-D-alanine + ADP + phosphate + H(+) [RHEA:11224]
Member: glutamate racemase (EC 5.1.1.3). Genes: murI (BS640_14070, A0A1X0WDS5)
  L-glutamate = D-glutamate [RHEA:12813]
Member: UDP-N-acetylmuramoyl-L-alanine--D-glutamate ligase (EC 6.3.2.9). Genes: murD (BS640_01845, A0A1X0WKE1)
  UDP-N-acetyl-alpha-D-muramoyl-L-alanine + D-glutamate + ATP = UDP-N-acetyl-alpha-D-muramoyl-L-alanyl-D-glutamate + ADP + phosphate + H(+) [RHEA:16429]
Member: UDP-N-acetylglucosamine 1-carboxyvinyltransferase (EC 2.5.1.7). Genes: murA (BS640_02655, A0A1X0WJR4)
  phosphoenolpyruvate + UDP-N-acetyl-alpha-D-glucosamine = UDP-N-acetyl-3-O-(1-carboxyvinyl)-alpha-D-glucosamine + phosphate [RHEA:18681]
Member: UDP-N-acetylmuramate--L-alanine ligase (EC 6.3.2.8). Genes: murC (BS640_01860, A0A1X0WKN5)
  UDP-N-acetyl-alpha-D-muramate + L-alanine + ATP = UDP-N-acetyl-alpha-D-muramoyl-L-alanine + ADP + phosphate + H(+) [RHEA:23372]
Member: UDP-N-acetylmuramoyl-L-alanyl-D-glutamate--2,6-diaminopimelate ligase (EC 6.3.2.13). Genes: murE (BS640_01830, A0A1X0WKI0)
  UDP-N-acetyl-alpha-D-muramoyl-L-alanyl-D-glutamate + meso-2,6-diaminopimelate + ATP = UDP-N-acetyl-alpha-D-muramoyl-L-alanyl-gamma-D-glutamyl-meso-2,6-diaminopimelate + ADP + phosphate + H(+) [RHEA:23676]
Member: peptidoglycan glycosyltransferase (EC 2.4.99.28). Genes: BS640_11295 (A0A1X0WF48), BS640_05315 (A0A1X0WID0), mtgA (BS640_02590, A0A1X0WJQ0), ftsW (BS640_01850, A0A1X0WKB8), BS640_02145 (A0A1X0WKI7), mrdB (BS640_01210, A0A1X0WL97)
  [GlcNAc-(1->4)-Mur2Ac(oyl-L-Ala-gamma-D-Glu-L-Lys-D-Ala-D-Ala)](n)-di-trans,octa-cis-undecaprenyl diphosphate + beta-D-GlcNAc-(1->4)-Mur2Ac(oyl-L-Ala-gamma-D-Glu-L-Lys-D-Ala-D-Ala)-di-trans,octa-cis-undecaprenyl diphosphate = [GlcNAc-(1->4)-Mur2Ac(oyl-L-Ala-gamma-D-Glu-L-Lys-D-Ala-D-Ala)](n+1)-di-trans,octa-cis-undecaprenyl diphosphate + di-trans,octa-cis-undecaprenyl diphosphate + H(+) [RHEA:23708]
Member: UDP-N-acetylmuramoyl-tripeptide--D-alanyl-D-alanine ligase (EC 6.3.2.10). Genes: murF (BS640_01835, A0A1X0WKC4)
  D-alanyl-D-alanine + UDP-N-acetyl-alpha-D-muramoyl-L-alanyl-gamma-D-glutamyl-meso-2,6-diaminopimelate + ATP = UDP-N-acetyl-alpha-D-muramoyl-L-alanyl-gamma-D-glutamyl-meso-2,6-diaminopimeloyl-D-alanyl-D-alanine + ADP + phosphate + H(+) [RHEA:28374]
Member: phospho-N-acetylmuramoyl-pentapeptide-transferase (EC 2.7.8.13). Genes: mraY (BS640_01840, A0A1X0WKG3)
  UDP-N-acetyl-alpha-D-muramoyl-L-alanyl-gamma-D-glutamyl-meso-2,6-diaminopimeloyl-D-alanyl-D-alanine + di-trans,octa-cis-undecaprenyl phosphate = di-trans,octa-cis-undecaprenyl diphospho-N-acetyl-alpha-D-muramoyl-L-alanyl-D-glutamyl-meso-2,6-diaminopimeloyl-D-alanyl-D-alanine + UMP [RHEA:28386]
Member: undecaprenyldiphospho-muramoylpentapeptide beta-N-acetylglucosaminyltransferase (EC 2.4.1.227). Genes: murG (BS640_01855, A0A1X0WKD8)
  di-trans,octa-cis-undecaprenyl diphospho-N-acetyl-alpha-D-muramoyl-L-alanyl-D-glutamyl-meso-2,6-diaminopimeloyl-D-alanyl-D-alanine + UDP-N-acetyl-alpha-D-glucosamine = di-trans,octa-cis-undecaprenyl diphospho-[N-acetyl-alpha-D-glucosaminyl-(1->4)]-N-acetyl-alpha-D-muramoyl-L-alanyl-D-glutamyl-meso-2,6-diaminopimeloyl-D-alanyl-D-alanine + UDP + H(+) [RHEA:31227]
Other members. Genes: BS640_21770 (A0A1X0W9D3), murJ (BS640_16720, A0A1X0WC92), BS640_15475 (A0A1X0WCL5), ftsI (BS640_14235, A0A1X0WDG6), BS640_13635 (A0A1X0WDW3), BS640_12475 (A0A1X0WEK8), BS640_08175 (A0A1X0WH05), BS640_06245 (A0A1X0WI19), mrdA (BS640_05425, A0A1X0WIJ6), ftsI (BS640_01825, A0A1X0WKE0), mrdA (BS640_01205, A0A1X0WLA3), BS640_01220 (A0A1X0WLB5)
